Peaxi162Scf01302g00033 targets
Petunia axillaris, PlantRegMap

Method: promoter scan with the factor's binding motif, no further support

Genes with the motif in their promoter (189):
Peaxi162Scf00000g00752, Peaxi162Scf00001g00123, Peaxi162Scf00002g05111, Peaxi162Scf00003g00125, Peaxi162Scf00003g05122, Peaxi162Scf00004g04119, Peaxi162Scf00005g04612, Peaxi162Scf00010g03311, Peaxi162Scf00011g01927, Peaxi162Scf00013g00334, Peaxi162Scf00014g00192, Peaxi162Scf00015g00327, Peaxi162Scf00016g01732, Peaxi162Scf00016g02029, Peaxi162Scf00016g03253, Peaxi162Scf00016g03342, Peaxi162Scf00017g02121, Peaxi162Scf00021g00103, Peaxi162Scf00030g00151, Peaxi162Scf00030g00252, Peaxi162Scf00032g00282, Peaxi162Scf00033g02911, Peaxi162Scf00035g00243, Peaxi162Scf00037g00237, Peaxi162Scf00037g00423,
Peaxi162Scf00038g00823, Peaxi162Scf00038g01525, Peaxi162Scf00040t00161, Peaxi162Scf00045g02031, Peaxi162Scf00057g00074, Peaxi162Scf00060g00438, Peaxi162Scf00062g01021, Peaxi162Scf00064g00065, Peaxi162Scf00065g00117, Peaxi162Scf00070g00042, Peaxi162Scf00071g00002, Peaxi162Scf00073g01422, Peaxi162Scf00074g00431, Peaxi162Scf00074g01331, Peaxi162Scf00076g00025, Peaxi162Scf00076g01010, Peaxi162Scf00081g00173, Peaxi162Scf00086g01511, Peaxi162Scf00089g00228, Peaxi162Scf00090t00061, Peaxi162Scf00101g00910, Peaxi162Scf00101g01011, Peaxi162Scf00102g00529, Peaxi162Scf00102g01058, Peaxi162Scf00102g01843,
Peaxi162Scf00119g01511, Peaxi162Scf00122g00811, Peaxi162Scf00123g00096, Peaxi162Scf00128g01321, Peaxi162Scf00129g00742, Peaxi162Scf00129g01650, Peaxi162Scf00132g01412, Peaxi162Scf00133g00612, Peaxi162Scf00158g00011, Peaxi162Scf00166g00531, Peaxi162Scf00166g00910, Peaxi162Scf00167g01017, Peaxi162Scf00169g00919, Peaxi162Scf00180g00011, Peaxi162Scf00189g01210, Peaxi162Scf00195g00027, Peaxi162Scf00196g00076, Peaxi162Scf00200g00710, Peaxi162Scf00201g00133, Peaxi162Scf00211g00234, Peaxi162Scf00213t00141, Peaxi162Scf00218g00725, Peaxi162Scf00225g00625, Peaxi162Scf00226g00821, Peaxi162Scf00227g00720,
Peaxi162Scf00233t00051, Peaxi162Scf00235g00615, Peaxi162Scf00236g00077, Peaxi162Scf00237g01412, Peaxi162Scf00247g00320, Peaxi162Scf00270g00311, Peaxi162Scf00271g00724, Peaxi162Scf00282g00132, Peaxi162Scf00282g00225, Peaxi162Scf00284g00224, Peaxi162Scf00287g01315, Peaxi162Scf00293g00517, Peaxi162Scf00299g00019, Peaxi162Scf00314g00332, Peaxi162Scf00314g00724, Peaxi162Scf00329g00813, Peaxi162Scf00332g00780, Peaxi162Scf00334g00124, Peaxi162Scf00349g00210, Peaxi162Scf00351g00053, Peaxi162Scf00351g00530, Peaxi162Scf00352g00711, Peaxi162Scf00359g01116, Peaxi162Scf00362g00315, Peaxi162Scf00362g01048,
Peaxi162Scf00363g00727, Peaxi162Scf00374g00043, Peaxi162Scf00380g00056, Peaxi162Scf00380g00314, Peaxi162Scf00387g00210, Peaxi162Scf00387g00211, Peaxi162Scf00389g00939, Peaxi162Scf00407g00069, Peaxi162Scf00415g00518, Peaxi162Scf00417g01111, Peaxi162Scf00420g00254, Peaxi162Scf00422g00514, Peaxi162Scf00423g00097, Peaxi162Scf00429g00082, Peaxi162Scf00440g00003, Peaxi162Scf00445g00001, Peaxi162Scf00489g00022, Peaxi162Scf00493g00432, Peaxi162Scf00495g00121, Peaxi162Scf00496g00111, Peaxi162Scf00498g00030, Peaxi162Scf00516g00037, Peaxi162Scf00520g00215, Peaxi162Scf00538g00229, Peaxi162Scf00539g00411,
Peaxi162Scf00540g00616, Peaxi162Scf00547t00071, Peaxi162Scf00550g00549, Peaxi162Scf00552t00001, Peaxi162Scf00562g00052, Peaxi162Scf00569g00049, Peaxi162Scf00591g00074, Peaxi162Scf00596g00615, Peaxi162Scf00602g00611, Peaxi162Scf00603g00016, Peaxi162Scf00618g00220, Peaxi162Scf00629g00311, Peaxi162Scf00637g00001, Peaxi162Scf00641g00009, Peaxi162Scf00646g00012, Peaxi162Scf00647g00526, Peaxi162Scf00647g00528, Peaxi162Scf00649g00019, Peaxi162Scf00658g00213, Peaxi162Scf00658g00836, Peaxi162Scf00679g00136, Peaxi162Scf00683g00240, Peaxi162Scf00684g00055, Peaxi162Scf00692g00610, Peaxi162Scf00724g00004,
Peaxi162Scf00744g00338, Peaxi162Scf00744g00349, Peaxi162Scf00745g00015, Peaxi162Scf00748g00094, Peaxi162Scf00756g00110, Peaxi162Scf00756g00436, Peaxi162Scf00785g00114, Peaxi162Scf00798t00031, Peaxi162Scf00802g00234, Peaxi162Scf00805g00017, Peaxi162Scf00811g00010, Peaxi162Scf00828g00210, Peaxi162Scf00879g00221, Peaxi162Scf00880g00018, Peaxi162Scf00904g00132, Peaxi162Scf00928g00126, Peaxi162Scf00937g00013, Peaxi162Scf00957g00223, Peaxi162Scf00965g00013, Peaxi162Scf00975g00132, Peaxi162Scf00980g00017, Peaxi162Scf00999g00311, Peaxi162Scf01010g00217, Peaxi162Scf01030g00115, Peaxi162Scf01054g00032,
Peaxi162Scf01056g00029, Peaxi162Scf01058g00157, Peaxi162Scf01099g00322, Peaxi162Scf01108g00121, Peaxi162Scf01120g00002, Peaxi162Scf01216g00045, Peaxi162Scf01221g00034, Peaxi162Scf01286g00127, Peaxi162Scf01324g00241, Peaxi162Scf01447g00005, Peaxi162Scf01464g00027, Peaxi162Scf02239g00025, Peaxi162Scf25743g00025, Peaxi162Scf41243g00006
